Organism: Aminivibrio pyruvatiphilus. Proteins placed by automatic annotation (unreviewed entries).

Sub-pathway: cob(II)yrinate a,c-diamide from sirohydrochlorin (anaerobic route)
Step 6 of 10: cobalt-precorrin-5B (C(1))-methyltransferase (EC 2.1.1.195). Genes: cbiD (C8D99_10118, A0A4R8MFY1)
  Co-precorrin-5B + S-adenosyl-L-methionine = Co-precorrin-6A + S-adenosyl-L-homocysteine [RHEA:26285]
Step 10 of 10: cobyrinate a,c-diamide synthase (glutamine-hydrolyzing) (EC 6.3.5.11). Genes: cbiA (C8D99_102157, A0A4R8MGS0)
  cob(II)yrinate + 2 L-glutamine + 2 ATP + 2 H2O = cob(II)yrinate a,c diamide + 2 L-glutamate + 2 ADP + 2 phosphate + 2 H(+) [RHEA:26289]

Sub-pathway: adenosylcobalamin from cob(II)yrinate a,c-diamide
Step 2 of 7: corrinoid adenosyltransferase (EC 2.5.1.17). Genes: C8D99_104142 (A0A4R8MCG0)
  2 cob(II)alamin + reduced [electron-transfer flavoprotein] + 2 ATP = 2 adenosylcob(III)alamin + 2 triphosphate + oxidized [electron-transfer flavoprotein] + 3 H(+) [RHEA:28671]
  2 cob(II)yrinate a,c diamide + reduced [electron-transfer flavoprotein] + 2 ATP = 2 adenosylcob(III)yrinate a,c-diamide + 2 triphosphate + oxidized [electron-transfer flavoprotein] + 3 H(+) [RHEA:11528]
Step 5 of 7: adenosylcobinamide-phosphate guanylyltransferase (EC 2.7.7.62); adenosylcobinamide kinase (EC 2.7.1.156). Genes: C8D99_102150 (A0A4R8MBN9)
  adenosylcob(III)inamide phosphate + GTP + H(+) = adenosylcob(III)inamide-GDP + diphosphate [RHEA:22712]
  adenosylcob(III)inamide + ATP = adenosylcob(III)inamide phosphate + ADP + H(+) [RHEA:15769]
  adenosylcob(III)inamide + GTP = adenosylcob(III)inamide phosphate + GDP + H(+) [RHEA:15765]
Step 7 of 7: adenosylcobinamide-GDP ribazoletransferase (EC 2.7.8.26). Genes: cobS (C8D99_102148, A0A4R8MFD8)
  alpha-ribazole 5'-phosphate + adenosylcob(III)inamide-GDP = adenosylcob(III)alamin 5'-phosphate + GMP + H(+) [RHEA:23560]
  alpha-ribazole + adenosylcob(III)inamide-GDP = adenosylcob(III)alamin + GMP + H(+) [RHEA:16049]

Not placed at a step:
Other members. Genes: cobQ (C8D99_102154, A0A4R8MBS4), C8D99_10115 (A0A4R8MG00), C8D99_10119 (A0A4R8MH45), C8D99_10117 (A0A4R8MKE4), cobD (C8D99_102152, A0A4V6QDB9), C8D99_10116 (A0A4V6QDD6)

Pathway: adenosylcobalamin biosynthesis (cofactor biosynthesis) in Aminivibrio pyruvatiphilus.
